Organism: Drymodes brunneopygia. Proteins placed by automatic annotation (unreviewed entries).

Member: phosphoenolpyruvate carboxykinase (GTP) (EC 4.1.1.32). Genes: Pck1 (DRYBRU_R06836, A0A7L3JXE8)
  oxaloacetate + GTP = phosphoenolpyruvate + GDP + CO2 [RHEA:10388]
  L-seryl-[protein] + GTP = O-phospho-L-seryl-[protein] + GDP + H(+) [RHEA:64020]
Member: fructose-bisphosphatase (EC 3.1.3.11). Genes: Fbp1 (DRYBRU_R02570, A0A7L3KDV0), Fbp2 (DRYBRU_R02571, A0A7L3KDY2)
  beta-D-fructose 1,6-bisphosphate + H2O = beta-D-fructose 6-phosphate + phosphate [RHEA:11064]
Member: glucose-6-phosphatase (EC 3.1.3.9). Genes: G6pc (DRYBRU_R13518, A0A7L3K0C6), G6pc2 (DRYBRU_R07627, A0A7L3K4Y5)
  D-glucose 6-phosphate + H2O = D-glucose + phosphate [RHEA:16689]
Member: triose-phosphate isomerase (EC 5.3.1.1); methylglyoxal synthase (EC 4.2.3.3). Genes: Tpi1 (DRYBRU_R03029, A0A7L3K6I9)
  D-glyceraldehyde 3-phosphate = dihydroxyacetone phosphate [RHEA:18585]
  dihydroxyacetone phosphate = methylglyoxal + phosphate [RHEA:17937]

Pathway: gluconeogenesis (carbohydrate biosynthesis) in Drymodes brunneopygia.
